Membrane Lipid Metabolism in Roseovarius atlanticus R12B
Subsystem of EMBL GEMs Roseovarius atlanticus R12B, a genome-scale metabolic model of Roseovarius atlanticus R12B. It holds 59 reactions and 48 genes.
The model file names no subsystems; reactions are grouped by the subsystem or pathway that their identifiers have in BiGG, VMH, KEGG or MetaCyc, so a group may be only a fragment of its pathway.

reaction | equation | compartment | EC | gene rule | PMID
ACOAD1f: Acyl-CoA dehydrogenase (butanoyl-CoA) | Butanoyl-CoA + Flavin adenine dinucleotide oxidized <-> Crotonoyl-CoA + Flavin adenine dinucleotide reduced | cytosol | 1.3.99.3 | WP_057791168.1 or WP_057792309.1 or WP_057795769.1 or WP_057796429.1 or WP_057796772.1 or WP_057796778.1 or WP_057796789.1 or WP_082631167.1 | -
ECOAH1: 3-hydroxyacyl-CoA dehydratase (3-hydroxybutanoyl-CoA) | (S)-3-Hydroxybutanoyl-CoA <-> Crotonoyl-CoA + H2O | cytosol | 4.2.1.55 | WP_057789215.1 or WP_057791164.1 or WP_057794196.1 or WP_057795584.1 or WP_057795762.1 or WP_057795875.1 or WP_057796779.1 or WP_057796864.1 or WP_057796872.1 or WP_082631088.1 or WP_082631185.1 | -
ACOAD2f: Acyl-CoA dehydrogenase (hexanoyl-CoA) | Flavin adenine dinucleotide oxidized + Hexanoyl-CoA (n-C6:0CoA) <-> Flavin adenine dinucleotide reduced + Trans-Hex-2-enoyl-CoA | cytosol | 1.3.99.3 | WP_057791168.1 or WP_057792309.1 or WP_057795769.1 or WP_057796429.1 or WP_057796772.1 or WP_057796778.1 or WP_057796789.1 or WP_082631167.1 | -
ECOAH2: 3-hydroxyacyl-CoA dehydratase (3-hydroxyhexanoyl-CoA) | (S)-3-Hydroxyhexanoyl-CoA <-> H2O + Trans-Hex-2-enoyl-CoA | cytosol | 4.2.1.74 | WP_057789215.1 or WP_057791164.1 or WP_057795584.1 or WP_057795762.1 or WP_057795875.1 or WP_057796779.1 or WP_057796864.1 or WP_057796872.1 or WP_082631088.1 or WP_082631185.1 | -
ACOAD3f: Acyl-CoA dehydrogenase (octanoyl-CoA) | Flavin adenine dinucleotide oxidized + Octanoyl-CoA (n-C8:0CoA) <-> Flavin adenine dinucleotide reduced + Trans-Oct-2-enoyl-CoA | cytosol | 1.3.99.3 | WP_057791168.1 or WP_057792309.1 or WP_057795769.1 or WP_057796429.1 or WP_057796772.1 or WP_057796778.1 or WP_057796789.1 or WP_082631167.1 | -
ECOAH3: 3-hydroxyacyl-CoA dehydratase (3-hydroxyoctanoyl-CoA) | (S)-3-Hydroxyoctanoyl-CoA <-> H2O + Trans-Oct-2-enoyl-CoA | cytosol | 4.2.1.74 | WP_057789215.1 or WP_057791164.1 or WP_057795584.1 or WP_057795762.1 or WP_057795875.1 or WP_057796779.1 or WP_057796864.1 or WP_057796872.1 or WP_082631088.1 or WP_082631185.1 | -
ACOAD5f: Acyl-CoA dehydrogenase (dodecanoyl-CoA) | Dodecanoyl-CoA (n-C12:0CoA) + Flavin adenine dinucleotide oxidized -> Trans-Dodec-2-enoyl-CoA + Flavin adenine dinucleotide reduced | cytosol | 1.3.99.3 | WP_057791168.1 or WP_057792309.1 or WP_057795769.1 or WP_057796429.1 or WP_057796772.1 or WP_057796778.1 or WP_057796789.1 or WP_082631167.1 | -
ECOAH5: 3-hydroxyacyl-CoA dehydratase (3-hydroxydodecanoyl-CoA) | (S)-3-Hydroxydodecanoyl-CoA <-> Trans-Dodec-2-enoyl-CoA + H2O | cytosol | 4.2.1.74 | WP_057789215.1 or WP_057791164.1 or WP_057795584.1 or WP_057795762.1 or WP_057795875.1 or WP_057796779.1 or WP_057796864.1 or WP_057796872.1 or WP_082631088.1 or WP_082631185.1 | -
ACOAD6f: Acyl-CoA dehydrogenase (tetradecanoyl-CoA) | Flavin adenine dinucleotide oxidized + Tetradecanoyl-CoA (n-C14:0CoA) <-> Flavin adenine dinucleotide reduced + Trans-Tetradec-2-enoyl-CoA | cytosol | 1.3.99.3 | WP_057791168.1 or WP_057792309.1 or WP_057795769.1 or WP_057796429.1 or WP_057796772.1 or WP_057796778.1 or WP_057796789.1 or WP_082631167.1 | -
CTECOAI6: 3-cis-2-trans-enoyl-CoA isomerase | Tetradecenoyl-CoA (n-C14:1CoA) <-> Trans-Tetradec-2-enoyl-CoA | cytosol | 5.3.3.8 | WP_057789215.1 or WP_057791087.1 or WP_057791164.1 or WP_057795762.1 or WP_057795875.1 or WP_057796779.1 or WP_057796864.1 or WP_057796872.1 or WP_082631088.1 or WP_082631185.1 | -
ECOAH6: 3-hydroxyacyl-CoA dehydratase (3-hydroxytetradecanoyl-CoA) | (S)-3-Hydroxytetradecanoyl-CoA <-> H2O + Trans-Tetradec-2-enoyl-CoA | cytosol | 4.2.1.74 | WP_057789215.1 or WP_057791164.1 or WP_057795584.1 or WP_057795762.1 or WP_057795875.1 or WP_057796779.1 or WP_057796864.1 or WP_057796872.1 or WP_082631088.1 or WP_082631185.1 | -
ACOAD8f: Acyl-CoA dehydrogenase (octadecanoyl-CoA) | Flavin adenine dinucleotide oxidized + Stearoyl-CoA (n-C18:0CoA) <-> Flavin adenine dinucleotide reduced + Trans-Octadec-2-enoyl-CoA | cytosol | - | WP_057791168.1 or WP_057792309.1 or WP_057795769.1 or WP_057796429.1 or WP_057796772.1 or WP_057796778.1 or WP_057796789.1 or WP_082631167.1 | -
CTECOAI8: 3-cis-2-trans-enoyl-CoA isomerase | Octadecenoyl-CoA (n-C18:1CoA) <-> Trans-Octadec-2-enoyl-CoA | cytosol | 5.3.3.8 | WP_057789215.1 or WP_057791087.1 or WP_057791164.1 or WP_057795762.1 or WP_057795875.1 or WP_057796779.1 or WP_057796864.1 or WP_057796872.1 or WP_082631088.1 or WP_082631185.1 | -
ECOAH8: 3-hydroxyacyl-CoA dehydratase (3-hydroxyoctadecanoyl-CoA) | (S)-3-Hydroxyoctadecanoyl-CoA <-> H2O + Trans-Octadec-2-enoyl-CoA | cytosol | 4.2.1.134 | WP_057789197.1 or WP_057789215.1 or WP_057791164.1 or WP_057795762.1 or WP_057795875.1 or WP_057796779.1 or WP_057796864.1 or WP_057796872.1 or WP_082631088.1 or WP_082631185.1 | -
CTECOAI7: 3-cis-2-trans-enoyl-CoA isomerase | Hexadecenoyl-CoA (n-C16:1CoA) <-> Trans-Hexadec-2-enoyl-CoA | cytosol | 5.3.3.8 | WP_057789215.1 or WP_057791087.1 or WP_057791164.1 or WP_057795762.1 or WP_057795875.1 or WP_057796779.1 or WP_057796864.1 or WP_057796872.1 or WP_082631088.1 or WP_082631185.1 | -
ACOAD7f: Acyl-CoA dehydrogenase (hexadecanoyl-CoA) | Flavin adenine dinucleotide oxidized + Palmitoyl-CoA (n-C16:0CoA) <-> Flavin adenine dinucleotide reduced + Trans-Hexadec-2-enoyl-CoA | cytosol | 1.3.99.3 | WP_057791168.1 or WP_057792309.1 or WP_057795769.1 or WP_057796429.1 or WP_057796772.1 or WP_057796778.1 or WP_057796789.1 or WP_082631167.1 | -
ECOAH7: 3-hydroxyacyl-CoA dehydratase (3-hydroxyhexadecanoyl-CoA) | (S)-3-Hydroxyhexadecanoyl-CoA <-> H2O + Trans-Hexadec-2-enoyl-CoA | cytosol | 4.2.1.74 | WP_057789215.1 or WP_057791164.1 or WP_057795584.1 or WP_057795762.1 or WP_057795875.1 or WP_057796779.1 or WP_057796864.1 or WP_057796872.1 or WP_082631088.1 or WP_082631185.1 | -
ACACT1r: Acetyl-CoA C-acetyltransferase | 2 Acetyl-CoA <-> Acetoacetyl-CoA + Coenzyme A | cytosol | 2.3.1.9 | WP_057791166.1 or WP_057791280.1 or WP_057792596.1 or WP_057795767.1 or WP_057796433.1 or WP_057796944.1 | -
HACD1: 3-hydroxyacyl-CoA dehydrogenase (acetoacetyl-CoA) | Acetoacetyl-CoA + H+ + Nicotinamide adenine dinucleotide - reduced <-> (S)-3-Hydroxybutanoyl-CoA + Nicotinamide adenine dinucleotide | cytosol | 1.1.1.35 | WP_057791164.1 or WP_057792307.1 or WP_057794236.1 or WP_057795762.1 or WP_082631088.1 | -
HACD1i: 3-hydroxyacyl-CoA dehydrogenase (acetoacetyl-CoA) | (S)-3-Hydroxybutanoyl-CoA + Nicotinamide adenine dinucleotide -> Acetoacetyl-CoA + H+ + Nicotinamide adenine dinucleotide - reduced | cytosol | 1.1.1.35 | WP_057789157.1 or WP_057791087.1 or WP_057791164.1 or WP_057794196.1 or WP_057795762.1 or WP_082631088.1 | -
KAT1: 3-ketoacyl-CoA thiolase | Acetoacetyl-CoA + Coenzyme A -> 2 Acetyl-CoA | cytosol | 2.3.1.9 | WP_057790865.1 or WP_057791166.1 | -
ACACT2r: Acetyl-CoA C-acyltransferase (butanoyl-CoA) (r) | Acetyl-CoA + Butanoyl-CoA <-> 3-Oxohexanoyl-CoA + Coenzyme A | cytosol | 2.3.1.9 | WP_057791166.1 or WP_057791280.1 or WP_057796433.1 | -
HACD2: 3-hydroxyacyl-CoA dehydrogenase (3-oxohexanoyl-CoA) | 3-Oxohexanoyl-CoA + H+ + Nicotinamide adenine dinucleotide - reduced <-> (S)-3-Hydroxyhexanoyl-CoA + Nicotinamide adenine dinucleotide | cytosol | 1.1.1.35 | WP_057791164.1 or WP_057792307.1 or WP_057794236.1 or WP_057795762.1 or WP_082631088.1 | -
HACD2i: 3-hydroxyacyl-CoA dehydrogenase (3-oxohexanoyl-CoA) | (S)-3-Hydroxyhexanoyl-CoA + Nicotinamide adenine dinucleotide -> 3-Oxohexanoyl-CoA + H+ + Nicotinamide adenine dinucleotide - reduced | cytosol | 1.1.1.35 | WP_057789157.1 or WP_057791087.1 or WP_057791164.1 or WP_057795762.1 or WP_082631088.1 | -
ACACT3r: Acetyl-CoA C-acyltransferase (hexanoyl-CoA) (r) | Acetyl-CoA + Hexanoyl-CoA (n-C6:0CoA) <-> 3-Oxooctanoyl-CoA + Coenzyme A | cytosol | 2.3.1.9 | WP_057791166.1 or WP_057796433.1 | -
HACD3: 3-hydroxyacyl-CoA dehydrogenase (3-oxooctanoyl-CoA) | 3-Oxooctanoyl-CoA + H+ + Nicotinamide adenine dinucleotide - reduced <-> (S)-3-Hydroxyoctanoyl-CoA + Nicotinamide adenine dinucleotide | cytosol | 1.1.1.35 | WP_057791164.1 or WP_057792307.1 or WP_057794236.1 or WP_057795762.1 or WP_082631088.1 | -
HACD3i: 3-hydroxyacyl-CoA dehydrogenase (3-oxooctanoyl-CoA) | (S)-3-Hydroxyoctanoyl-CoA + Nicotinamide adenine dinucleotide -> 3-Oxooctanoyl-CoA + H+ + Nicotinamide adenine dinucleotide - reduced | cytosol | 1.1.1.35 | WP_057789157.1 or WP_057791087.1 or WP_057791164.1 or WP_057795762.1 or WP_082631088.1 | -
ACACT4r: Acetyl-CoA C-acyltransferase (octanoyl-CoA) (r) | Acetyl-CoA + Octanoyl-CoA (n-C8:0CoA) <-> 3-Oxodecanoyl-CoA + Coenzyme A | cytosol | 2.3.1.9 | WP_057791166.1 or WP_057796433.1 | -
HACD4: 3-hydroxyacyl-CoA dehydrogenase (3-oxodecanoyl-CoA) | 3-Oxodecanoyl-CoA + H+ + Nicotinamide adenine dinucleotide - reduced <-> (S)-3-Hydroxydecanoyl-CoA + Nicotinamide adenine dinucleotide | cytosol | 1.1.1.35 | WP_057791164.1 or WP_057792307.1 or WP_057794236.1 or WP_057795762.1 or WP_082631088.1 | -
ECOAH4: 3-hydroxyacyl-CoA dehydratase (3-hydroxydecanoyl-CoA) | (S)-3-Hydroxydecanoyl-CoA <-> Trans-Dec-2-enoyl-CoA + H2O | cytosol | 4.2.1.74 | WP_057789215.1 or WP_057791164.1 or WP_057795584.1 or WP_057795762.1 or WP_057795875.1 or WP_057796779.1 or WP_057796864.1 or WP_057796872.1 or WP_082631088.1 or WP_082631185.1 | -
ACOAD4f: Acyl-CoA dehydrogenase (decanoyl-CoA) | Decanoyl-CoA (n-C10:0CoA) + Flavin adenine dinucleotide oxidized <-> Trans-Dec-2-enoyl-CoA + Flavin adenine dinucleotide reduced | cytosol | 1.3.99.3 | WP_057791168.1 or WP_057792309.1 or WP_057795769.1 or WP_057796429.1 or WP_057796772.1 or WP_057796778.1 or WP_057796789.1 or WP_082631167.1 | -
HACD4i: 3-hydroxyacyl-CoA dehydrogenase (3-oxodecanoyl-CoA) | (S)-3-Hydroxydecanoyl-CoA + Nicotinamide adenine dinucleotide -> 3-Oxodecanoyl-CoA + H+ + Nicotinamide adenine dinucleotide - reduced | cytosol | 1.1.1.35 | WP_057789157.1 or WP_057791087.1 or WP_057791164.1 or WP_057795762.1 or WP_082631088.1 | -
ACACT6r: Acetyl-CoA C-acyltransferase (dodecanoyl-CoA) (r) | Acetyl-CoA + Dodecanoyl-CoA (n-C12:0CoA) <-> 3-Oxotetradecanoyl-CoA + Coenzyme A | cytosol | 2.3.1.9 | WP_057791166.1 or WP_057796433.1 | -
HACD6: 3-hydroxyacyl-CoA dehydrogenase (3-oxotetradecanoyl-CoA) | 3-Oxotetradecanoyl-CoA + H+ + Nicotinamide adenine dinucleotide - reduced <-> (S)-3-Hydroxytetradecanoyl-CoA + Nicotinamide adenine dinucleotide | cytosol | 1.1.1.35 | WP_057791164.1 or WP_057792307.1 or WP_057794236.1 or WP_057795762.1 or WP_082631088.1 | -
HACD6i: 3-hydroxyacyl-CoA dehydrogenase (3-oxotetradecanoyl-CoA) | (S)-3-Hydroxytetradecanoyl-CoA + Nicotinamide adenine dinucleotide -> 3-Oxotetradecanoyl-CoA + H+ + Nicotinamide adenine dinucleotide - reduced | cytosol | 1.1.1.35 | WP_057789157.1 or WP_057791087.1 or WP_057791164.1 or WP_057795762.1 or WP_082631088.1 | -
ACACT7r: Acetyl-CoA C-acyltransferase (tetradecanoyl-CoA) (r) | Acetyl-CoA + Tetradecanoyl-CoA (n-C14:0CoA) <-> 3-Oxohexadecanoyl-CoA + Coenzyme A | cytosol | 2.3.1.9 | WP_057791166.1 or WP_057796433.1 | -
HACD7: 3-hydroxyacyl-CoA dehydrogenase (3-oxohexadecanoyl-CoA) | 3-Oxohexadecanoyl-CoA + H+ + Nicotinamide adenine dinucleotide - reduced <-> (S)-3-Hydroxyhexadecanoyl-CoA + Nicotinamide adenine dinucleotide | cytosol | 1.1.1.35 | WP_057791164.1 or WP_057792307.1 or WP_057794236.1 or WP_057795762.1 or WP_082631088.1 | -
HACD7i: 3-hydroxyacyl-CoA dehydrogenase (3-oxohexadecanoyl-CoA) | (S)-3-Hydroxyhexadecanoyl-CoA + Nicotinamide adenine dinucleotide -> 3-Oxohexadecanoyl-CoA + H+ + Nicotinamide adenine dinucleotide - reduced | cytosol | 1.1.1.35 | WP_057789157.1 or WP_057791087.1 or WP_057791164.1 or WP_057795762.1 or WP_082631088.1 | -
ACACT8r: Acetyl-CoA acyltransferase (hexadecanoyl-CoA), (r) | 3-Oxooctadecanoyl-CoA + Coenzyme A <-> Acetyl-CoA + Palmitoyl-CoA (n-C16:0CoA) | cytosol | - | WP_057791166.1 or WP_057796433.1 | -
ACCOAC: Acetyl-CoA carboxylase | Acetyl-CoA + ATP + Bicarbonate -> ADP + H+ + Malonyl-CoA + Phosphate | cytosol | 6.4.1.2 | WP_057790148.1 and WP_057790150.1 and WP_057790813.1 and WP_057791510.1 | -
MCOATA: Malonyl-CoA-ACP transacylase | Acyl carrier protein + Malonyl-CoA <-> Coenzyme A + Malonyl-[acyl-carrier protein] | cytosol | 2.3.1.86 | WP_057794168.1 | -
C120SN: Fatty acid biosynthesis (n-C12:0) | Acetoacetyl-ACP + 14 H+ + 4 Malonyl-[acyl-carrier protein] + 10 Nicotinamide adenine dinucleotide phosphate - reduced -> 4 Acyl carrier protein + 4 CO2 + Dodecanoyl-ACP (n-C12:0ACP) + 5 H2O + 10 Nicotinamide adenine dinucleotide phosphate | cytosol | - | (WP_057789197.1 and WP_057793849.1 and WP_057794155.1 and WP_057794167.1) or (WP_057789197.1 and WP_057793849.1 and WP_057794167.1 and WP_057795905.1) or (WP_057793849.1 and WP_057794155.1 and WP_057794167.1 and WP_057795913.1) or (WP_057793849.1 and WP_057794167.1 and WP_057795905.1 and WP_057795913.1) | -
ACOATA: Acetyl-CoA ACP transacylase | Acyl carrier protein + Acetyl-CoA <-> Acetyl-ACP + Coenzyme A | cytosol | 2.3.1.86 | WP_057789465.1 or WP_057792210.1 or WP_057794155.1 or WP_057795905.1 or (WP_057789465.1 and WP_057794165.1) | -
KAS14: Beta-ketoacyl-ACP synthase | Acetyl-ACP + H+ + Malonyl-[acyl-carrier protein] -> Acyl carrier protein + Acetoacetyl-ACP + CO2 | cytosol | 2.3.1.86 | WP_057789252.1 or WP_057789465.1 or WP_057792210.1 or WP_057794155.1 or WP_057795905.1 or (WP_057789252.1 and WP_057789465.1) | -
C140SN: Fatty acid biosynthesis (n-C14:0) | Acetoacetyl-ACP + 17 H+ + 5 Malonyl-[acyl-carrier protein] + 12 Nicotinamide adenine dinucleotide phosphate - reduced -> 5 Acyl carrier protein + 5 CO2 + 6 H2O + Myristoyl-ACP (n-C14:0ACP) + 12 Nicotinamide adenine dinucleotide phosphate | cytosol | - | (WP_057789197.1 and WP_057793849.1 and WP_057794155.1 and WP_057794167.1) or (WP_057789197.1 and WP_057793849.1 and WP_057794167.1 and WP_057795905.1) or (WP_057793849.1 and WP_057794155.1 and WP_057794167.1 and WP_057795913.1) or (WP_057793849.1 and WP_057794167.1 and WP_057795905.1 and WP_057795913.1) | -
C141SN: Fatty acid biosynthesis (n-C14:1) | Acetoacetyl-ACP + 16 H+ + 5 Malonyl-[acyl-carrier protein] + 11 Nicotinamide adenine dinucleotide phosphate - reduced -> 5 Acyl carrier protein + 5 CO2 + 6 H2O + 11 Nicotinamide adenine dinucleotide phosphate + Cis-tetradec-7-enoyl-[acyl-carrier protein] (n-C14:1) | cytosol | - | WP_057789197.1 and WP_057793849.1 and WP_057794167.1 and WP_057795905.1 and WP_057795913.1 | -
C160SN: Fatty acid biosynthesis (n-C16:0) | Acetoacetyl-ACP + 20 H+ + 6 Malonyl-[acyl-carrier protein] + 14 Nicotinamide adenine dinucleotide phosphate - reduced -> 6 Acyl carrier protein + 6 CO2 + 7 H2O + 14 Nicotinamide adenine dinucleotide phosphate + Palmitoyl-ACP (n-C16:0ACP) | cytosol | - | (WP_057789197.1 and WP_057793849.1 and WP_057794155.1 and WP_057794167.1) or (WP_057789197.1 and WP_057793849.1 and WP_057794167.1 and WP_057795905.1) or (WP_057793849.1 and WP_057794155.1 and WP_057794167.1 and WP_057795913.1) or (WP_057793849.1 and WP_057794167.1 and WP_057795905.1 and WP_057795913.1) | -
C161SN: Fatty acid biosynthesis (n-C16:1) | Acetoacetyl-ACP + 19 H+ + 6 Malonyl-[acyl-carrier protein] + 13 Nicotinamide adenine dinucleotide phosphate - reduced -> 6 Acyl carrier protein + 6 CO2 + 7 H2O + Cis-hexadec-9-enoyl-[acyl-carrier protein] (n-C16:1) + 13 Nicotinamide adenine dinucleotide phosphate | cytosol | - | WP_057789197.1 and WP_057793849.1 and WP_057794167.1 and WP_057795905.1 and WP_057795913.1 | -
C181SN: Fatty acid biosynthesis (n-C18:1) | Acetoacetyl-ACP + 22 H+ + 7 Malonyl-[acyl-carrier protein] + 15 Nicotinamide adenine dinucleotide phosphate - reduced -> 7 Acyl carrier protein + 7 CO2 + 8 H2O + 15 Nicotinamide adenine dinucleotide phosphate + Cis-octadec-11-enoyl-[acyl-carrier protein] (n-C18:1) | cytosol | - | WP_057789197.1 and WP_057793849.1 and WP_057794155.1 and WP_057794167.1 and WP_057795905.1 and WP_057795913.1 | -
KAS16: 3-hydroxy-myristoyl-ACP synthesis | Dodecanoyl-ACP (n-C12:0ACP) + 2 H+ + Malonyl-[acyl-carrier protein] + Nicotinamide adenine dinucleotide phosphate - reduced -> (R)-3-Hydroxytetradecanoyl-[acyl-carrier protein] + Acyl carrier protein + CO2 + Nicotinamide adenine dinucleotide phosphate | cytosol | - | (WP_057794155.1 and WP_057794167.1) or (WP_057794167.1 and WP_057795905.1) or (WP_057789252.1 and WP_057789465.1 and WP_057790920.1) or (WP_057789252.1 and WP_057789465.1 and WP_057796878.1) | -
KAS15: Beta-ketoacyl-ACP synthase (2) | Acetyl-CoA + H+ + Malonyl-[acyl-carrier protein] -> Acetoacetyl-ACP + CO2 + Coenzyme A | cytosol | 2.3.1.180 | WP_057789465.1 or WP_057792210.1 or WP_057794155.1 or (WP_057789252.1 and WP_057789465.1) | -
MACPD: Malonyl-ACP decarboxylase | H+ + Malonyl-[acyl-carrier protein] -> Acetyl-ACP + CO2 | cytosol | 4.1.1.87 | WP_057789252.1 or WP_057789465.1 or WP_057792210.1 or WP_057794155.1 or WP_057795905.1 | -
ACACT5r: Acetyl-CoA C-acyltransferase (decanoyl-CoA) (r) | 3-Oxododecanoyl-CoA + Coenzyme A -> Acetyl-CoA + Decanoyl-CoA (n-C10:0CoA) | cytosol | 2.3.1.9 | WP_057791166.1 or WP_057796433.1 | -
CDAPPA_EC: CDP-Diacylglycerol pyrophostatase (Ecoli) | H2O + 0.02 CDPdiacylglycerol (E coli) -> CMP + 2 H+ + 0.02 Phosphatidate (E.coli) | cytosol | - | - | -
DASYN_EC: CDP-Diacylglycerol synthetase (Ecoli) | CTP + H+ + 0.02 Phosphatidate (E.coli) <-> Diphosphate + 0.02 CDPdiacylglycerol (E coli) | cytosol | - | WP_057789194.1 | -
HACD5: 3-hydroxyacyl-CoA dehydrogenase (3-oxododecanoyl-CoA) | 3-Oxododecanoyl-CoA + H+ + Nicotinamide adenine dinucleotide - reduced <-> (S)-3-Hydroxydodecanoyl-CoA + Nicotinamide adenine dinucleotide | cytosol | 1.1.1.35 | WP_057791164.1 or WP_057792307.1 or WP_057794236.1 or WP_057795762.1 or WP_082631088.1 | -
HACD5i: 3-hydroxyacyl-CoA dehydrogenase (3-oxododecanoyl-CoA) | (S)-3-Hydroxydodecanoyl-CoA + Nicotinamide adenine dinucleotide -> 3-Oxododecanoyl-CoA + H+ + Nicotinamide adenine dinucleotide - reduced | cytosol | 1.1.1.35 | WP_057789157.1 or WP_057791087.1 or WP_057791164.1 or WP_057795762.1 or WP_082631088.1 | -
HACD8: 3-hydroxyacyl-CoA dehydrogenase (3-oxooctadecanoyl-CoA), peroxisomal | 3-Oxooctadecanoyl-CoA + H+ + Nicotinamide adenine dinucleotide - reduced <-> (S)-3-Hydroxyoctadecanoyl-CoA + Nicotinamide adenine dinucleotide | cytosol | 1.1.1.35 | WP_057791164.1 or WP_057792307.1 or WP_057794236.1 or WP_057795762.1 or WP_082631088.1 | -
HACD8i: 3-hydroxyacyl-CoA dehydrogenase (3-oxooctadecanoyl-CoA) | (S)-3-Hydroxyoctadecanoyl-CoA + Nicotinamide adenine dinucleotide -> 3-Oxooctadecanoyl-CoA + H+ + Nicotinamide adenine dinucleotide - reduced | cytosol | 1.1.1.35 | WP_057791087.1 or WP_057791164.1 or WP_057795762.1 or WP_082631088.1 | -

Genes: WP_057791166.1, WP_057791280.1, WP_057792596.1, WP_057795767.1, WP_057796433.1, WP_057796944.1, WP_057790148.1, WP_057790150.1, WP_057790813.1, WP_057791510.1, WP_057791168.1, WP_057792309.1, WP_057795769.1, WP_057796429.1, WP_057796772.1, WP_057796778.1, WP_057796789.1, WP_082631167.1, WP_057789465.1, WP_057792210.1, WP_057794155.1, WP_057795905.1, WP_057794165.1, WP_057789197.1, WP_057793849.1, WP_057794167.1, WP_057795913.1, WP_057789215.1, WP_057791087.1, WP_057791164.1, WP_057795762.1, WP_057795875.1, WP_057796779.1, WP_057796864.1, WP_057796872.1, WP_082631088.1, WP_082631185.1, WP_057789194.1, WP_057794196.1, WP_057795584.1, WP_057792307.1, WP_057794236.1, WP_057789157.1, WP_057789252.1, WP_057790920.1, WP_057796878.1, WP_057790865.1, WP_057794168.1